Organism: Anolis carolinensis. Proteins placed by automatic annotation (unreviewed entries).

Member: sulfite oxidase (EC 1.8.3.1). Genes: suox (H9GA43)
  sulfite + O2 + H2O = sulfate + H2O2 [RHEA:24600]

Pathway: sulfur metabolism (energy metabolism) in Anolis carolinensis.
